One subsystem of Gut microbiome atlas model msp_0485, a genome-scale metabolic model of unclassified Bacteroides (metagenomic species pangenome msp_0485): 167 reactions.
The model file names no subsystems; reactions are grouped by the subsystem or pathway that their identifiers have in BiGG, VMH, KEGG or MetaCyc, so a group may be only a fragment of its pathway.

1. t_Cl
   Cl- [boundary] <=> Cl- [cytosol]

2. t_Sulfate
   Sulfate [boundary] <=> Sulfate [cytosol]

3. t_Cu2+
   Cu2+ [boundary] <=> Cu2+ [cytosol]

4. t_Mg
   Mg [boundary] <=> Mg [cytosol]

5. t_Ca2+
   Ca2+ [boundary] <=> Ca2+ [cytosol]

6. t_NH3
   NH3 [boundary] <=> NH3 [cytosol]

7. t_H2O
   H2O [boundary] <=> H2O [cytosol]

8. t_Biomass
   Biomass [boundary] <=> Biomass [cytosol]

9. t_Butyrate
   Butyrate [boundary] <=> Butyrate [cytosol]

10. t_D-Lactate
   D-Lactate [boundary] <=> D-Lactate [cytosol]

11. t_Ethanol
   Ethanol [boundary] <=> Ethanol [cytosol]

12. t_Formate
   Formate [boundary] <=> Formate [cytosol]

13. t_H2
   H2 [boundary] <=> H2 [cytosol]

14. t_L-Lactate
   L-Lactate [boundary] <=> L-Lactate [cytosol]

15. t_Nitrite
   Nitrite [boundary] <=> Nitrite [cytosol]

16. t_Phosphate
   Phosphate [boundary] <=> Phosphate [cytosol]

17. t_Propionate
   Propionate [boundary] <=> Propionate [cytosol]

18. t_O2
   O2 [boundary] <=> O2 [cytosol]

19. t_D-Glucose
   D-Glucose [boundary] <=> D-Glucose [cytosol]

20. t_CO2
   CO2 [boundary] <=> CO2 [cytosol]

21. t_Acetate
   Acetate [boundary] <=> Acetate [cytosol]

22. t_Succinate
   Succinate [boundary] <=> Succinate [cytosol]

23. t_(S,S)-2,3-Butanediol
   (S,S)-2,3-Butanediol [boundary] <=> (S,S)-2,3-Butanediol [cytosol]

24. t_H2S
   H2S [boundary] <=> H2S [cytosol]

25. t_Fe2
   Fe2+ [boundary] <=> Fe2+ [cytosol]

26. t_fe3
   fe3 [boundary] <=> fe3 [cytosol]

27. t_Acetaldehyde
   Acetaldehyde [boundary] <=> Acetaldehyde [cytosol]

28. t_Adenosine
   Adenosine [boundary] <=> Adenosine [cytosol]

29. t_AMP
   AMP [boundary] <=> AMP [cytosol]

30. t_Amylotriose
   Amylotriose [boundary] <=> Amylotriose [cytosol]

31. t_BIOT
   BIOT [boundary] <=> BIOT [cytosol]

32. t_Choline
   Choline [boundary] <=> Choline [cytosol]

33. t_Cytidine
   Cytidine [boundary] <=> Cytidine [cytosol]

34. t_Cytosine
   Cytosine [boundary] <=> Cytosine [cytosol]

35. t_DAlanine
   D-Alanine [boundary] <=> D-Alanine [cytosol]

36. t_Deoxyadenosine
   Deoxyadenosine [boundary] <=> Deoxyadenosine [cytosol]

37. t_Deoxycytidine
   Deoxycytidine [boundary] <=> Deoxycytidine [cytosol]

38. t_Deoxyguanosine
   Deoxyguanosine [boundary] <=> Deoxyguanosine [cytosol]

39. t_Deoxyinosine
   Deoxyinosine [boundary] <=> Deoxyinosine [cytosol]

40. t_Deoxyuridine
   Deoxyuridine [boundary] <=> Deoxyuridine [cytosol]

41. t_DRibose
   D-Ribose [boundary] <=> D-Ribose [cytosol]

42. t_DSerine
   D-Serine [boundary] <=> D-Serine [cytosol]

43. t_GLUM
   GLUM [boundary] <=> GLUM [cytosol]

44. t_Glycerol
   Glycerol [boundary] <=> Glycerol [cytosol]

45. t_GSH
   GSH [boundary] <=> GSH [cytosol]

46. t_Guanine
   Guanine [boundary] <=> Guanine [cytosol]

47. t_H2S2O3
   H2S2O3 [boundary] <=> H2S2O3 [cytosol]

48. t_Heme
   Heme [boundary] <=> Heme [cytosol]

49. t_Homocysteine
   Homocysteine [boundary] <=> Homocysteine [cytosol]

50. t_HYXN
   HYXN [boundary] <=> HYXN [cytosol]

51. t_Inosine
   Inosine [boundary] <=> Inosine [cytosol]

52. t_LACT
   LACT [boundary] <=> LACT [cytosol]

53. t_LAlanine
   L-Alanine [boundary] <=> L-Alanine [cytosol]

54. t_LArabinose
   L-Arabinose [boundary] <=> L-Arabinose [cytosol]

55. t_LArginine
   L-Arginine [boundary] <=> L-Arginine [cytosol]

56. t_LAsparagine
   L-Asparagine [boundary] <=> L-Asparagine [cytosol]

57. t_LAspartate
   L-Aspartate [boundary] <=> L-Aspartate [cytosol]

58. t_LCysteine
   L-Cysteine [boundary] <=> L-Cysteine [cytosol]

59. t_LGlutamate
   L-Glutamate [boundary] <=> L-Glutamate [cytosol]

60. t_LGlutamine
   L-Glutamine [boundary] <=> L-Glutamine [cytosol]

61. t_LHistidine
   L-Histidine [boundary] <=> L-Histidine [cytosol]

62. t_LInositol
   L-Inositol [boundary] <=> L-Inositol [cytosol]

63. t_LIsoleucine
   L-Isoleucine [boundary] <=> L-Isoleucine [cytosol]

64. t_LLeucine
   L-Leucine [boundary] <=> L-Leucine [cytosol]

65. t_LLysine
   L-Lysine [boundary] <=> L-Lysine [cytosol]

66. t_LMethionine
   L-Methionine [boundary] <=> L-Methionine [cytosol]

67. t_LPhenylalanine
   L-Phenylalanine [boundary] <=> L-Phenylalanine [cytosol]

68. t_LThreonine
   L-Threonine [boundary] <=> L-Threonine [cytosol]

69. t_LTryptophan
   L-Tryptophan [boundary] <=> L-Tryptophan [cytosol]

70. t_LTyrosine
   L-Tyrosine [boundary] <=> L-Tyrosine [cytosol]

71. t_LValine
   L-Valine [boundary] <=> L-Valine [cytosol]

72. t_Maltose
   Maltose [boundary] <=> Maltose [cytosol]

73. t_Niacin
   Niacin [boundary] <=> Niacin [cytosol]

74. t_Ornithine
   Ornithine [boundary] <=> Ornithine [cytosol]

75. t_PPi
   PPi [boundary] <=> PPi [cytosol]

76. t_Pyridoxol
   Pyridoxol [boundary] <=> Pyridoxol [cytosol]

77. t_XAN
   XAN [boundary] <=> XAN [cytosol]

78. t_1,3Propanediol
   1,3-Propanediol [boundary] <=> 1,3-Propanediol [cytosol]

79. t_5Deoxyadenosine
   5'-Deoxyadenosine [boundary] <=> 5'-Deoxyadenosine [cytosol]

80. t_Acetoacetate
   Acetoacetate [boundary] <=> Acetoacetate [cytosol]

81. t_Calomide
   Calomide [boundary] <=> Calomide [cytosol]

82. t_Carnosine
   Carnosine [boundary] <=> Carnosine [cytosol]

83. t_Cbl
   Cbl [boundary] <=> Cbl [cytosol]

84. t_Citrate
   Citrate [boundary] <=> Citrate [cytosol]

85. t_CysGly
   Cys-Gly [boundary] <=> Cys-Gly [cytosol]

86. t_Dulcose
   Dulcose [boundary] <=> Dulcose [cytosol]

87. t_Glycine
   Glycine [boundary] <=> Glycine [cytosol]

88. t_Glycolaldehyde
   Glycolaldehyde [boundary] <=> Glycolaldehyde [cytosol]

89. t_LProline
   L-Proline [boundary] <=> L-Proline [cytosol]

90. t_Maltohexaose
   Maltohexaose [boundary] <=> Maltohexaose [cytosol]

91. t_Methanol
   Methanol [boundary] <=> Methanol [cytosol]

92. t_NAcetylDglucosamine
   N-Acetyl-D-glucosamine [boundary] <=> N-Acetyl-D-glucosamine [cytosol]

93. t_PM
   PM [boundary] <=> PM [cytosol]

94. t_Putrescine
   Putrescine [boundary] <=> Putrescine [cytosol]

95. t_Pyridoxal
   Pyridoxal [boundary] <=> Pyridoxal [cytosol]

96. t_Riboflavin
   Riboflavin [boundary] <=> Riboflavin [cytosol]

97. t_Sorbitol
   Sorbitol [boundary] <=> Sorbitol [cytosol]

98. t_Spermidine
   Spermidine [boundary] <=> Spermidine [cytosol]

99. t_Sucrose
   Sucrose [boundary] <=> Sucrose [cytosol]

100. t_Taurine
   Taurine [boundary] <=> Taurine [cytosol]

101. t_Thiamin
   Thiamin [boundary] <=> Thiamin [cytosol]

102. t_Thyminose
   Thyminose [boundary] <=> Thyminose [cytosol]

103. t_TRHL
   TRHL [boundary] <=> TRHL [cytosol]

104. t_Uracil
   Uracil [boundary] <=> Uracil [cytosol]

105. t_Uridine
   Uridine [boundary] <=> Uridine [cytosol]

106. t_Mn2+
   Mn2+ [boundary] <=> Mn2+ [cytosol]

107. t_Formaldehyde
   Formaldehyde [boundary] <=> Formaldehyde [cytosol]

108. t_Fumarate
   Fumarate [boundary] <=> Fumarate [cytosol]

109. t_Oxidized glutathione
   Oxidized glutathione [boundary] <=> Oxidized glutathione [cytosol]

110. t_Adenine
   Adenine [boundary] <=> Adenine [cytosol]

111. t_Nicotinamide
   Nicotinamide [boundary] <=> Nicotinamide [cytosol]

112. t_Co2+
   Co2+ [boundary] <=> Co2+ [cytosol]

113. t_D-Arabinose
   D-Arabinose [boundary] <=> D-Arabinose [cytosol]

114. t_D-Glutamate
   D-Glutamate [boundary] <=> D-Glutamate [cytosol]

115. t_Nitrate
   Nitrate [boundary] <=> Nitrate [cytosol]

116. t_Chorismate
   Chorismate [boundary] <=> Chorismate [cytosol]

117. t_Folate
   Folate [boundary] <=> Folate [cytosol]

118. t_N-Acetyl-D-mannosamine
   N-Acetyl-D-mannosamine [boundary] <=> N-Acetyl-D-mannosamine [cytosol]

119. t_Siroheme
   Siroheme [boundary] <=> Siroheme [cytosol]

120. t_Selenate
   Selenate [boundary] <=> Selenate [cytosol]

121. t_Menaquinone 7
   Menaquinone 7 [boundary] <=> Menaquinone 7 [cytosol]

122. NADH dehydrogenase (menaquinone-7 & 4 protons), EC 1.6.5.3
   NADH [cytosol] + 5 H+ [cytosol] + Menaquinone 7 [cytosol] => NAD [cytosol] + mql7 [cytosol] + 4 H+ [extracellularC]

123. Nitrite Reductase, EC 1.7.2.2
   3 mql7 [cytosol] + 2 H+ [extracellular] + Nitrite [extracellular] => 3 Menaquinone 7 [cytosol] + NH3 [extracellular] + 2 H2O [extracellular]

124. NADH dehydrogenase (Menaquinone 7 & 2 protons)
   NADH [cytosol] + 3 H+ [cytosol] + Menaquinone 7 [cytosol] => NAD [cytosol] + mql7 [cytosol] + 2 H+ [extracellularC]

125. t_2-Demethylmenaquinone 8
   2-Demethylmenaquinone 8 [boundary] <=> 2-Demethylmenaquinone 8 [cytosol]

126. NADH dehydrogenase (demethylmenaquinone-8 & 3 protons) (periplasm), EC 1.6.5.3
   NADH [cytosol] + 2-Demethylmenaquinone 8 [cytosol] + H+ [extracellularC] => NAD [cytosol] + 2-Demethylmenaquinol 8 [cytosol]

127. NADH dehydrogenase (demethylmenaquinone-8 & 2.8 protons), EC 1.6.5.3
   NADH [cytosol] + 3.8 H+ [cytosol] + 2-Demethylmenaquinone 8 [cytosol] => NAD [cytosol] + 2-Demethylmenaquinol 8 [cytosol] + 2.8 H+ [extracellularC]

128. t_Menaquinone 8
   Menaquinone 8 [boundary] <=> Menaquinone 8 [cytosol]

129. NADH dehydrogenase (menaquinone-8 & 3 protons) (periplasm), EC 1.6.5.3
   NADH [cytosol] + 4 H+ [cytosol] + Menaquinone 8 [cytosol] => NAD [cytosol] + Menaquinol 8 [cytosol] + 3 H+ [extracellularC]

130. NADH dehydrogenase (menaquinone-8 & 2 protons), EC 1.6.5.3
   NADH [cytosol] + 3 H+ [cytosol] + Menaquinone 8 [cytosol] => NAD [cytosol] + Menaquinol 8 [cytosol] + 2 H+ [extracellularC]

131. t_Ubiquinone-8
   Ubiquinone-8 [boundary] <=> Ubiquinone-8 [cytosol]

132. t_2-Oxobutyrate
   2-Oxobutyrate [boundary] <=> 2-Oxobutyrate [cytosol]

133. t_3MOP
   3MOP [boundary] <=> 3MOP [cytosol]

134. t_ABEE
   ABEE [boundary] <=> ABEE [cytosol]

135. t_Neu5Ac
   Neu5Ac [boundary] <=> Neu5Ac [cytosol]

136. t_Glycerol-3-phosphate
   Glycerol-3-phosphate [boundary] <=> Glycerol-3-phosphate [cytosol]

137. t_H+
   H+ [boundary] <=> H+ [cytosol]

138. t_indol
   indol [boundary] <=> indol [cytosol]

139. t_Nicotinamide ribonucleotide
   Nicotinamide ribonucleotide [boundary] <=> Nicotinamide ribonucleotide [cytosol]

140. t_PAN
   PAN [boundary] <=> PAN [cytosol]

141. t_Pyridoxal phosphate
   Pyridoxal phosphate [boundary] <=> Pyridoxal phosphate [cytosol]

142. t_Zn2+
   Zn2+ [boundary] <=> Zn2+ [cytosol]

143. t_1,2-Diacyl-sn-glycerol dioctadecanoyl
   1,2-Diacyl-sn-glycerol dioctadecanoyl [boundary] <=> 1,2-Diacyl-sn-glycerol dioctadecanoyl [cytosol]

144. t_meso-2,6-Diaminopimelate
   meso-2,6-Diaminopimelate [boundary] <=> meso-2,6-Diaminopimelate [cytosol]

145. t_L-Serine
   L-Serine [boundary] <=> L-Serine [cytosol]

146. t_D-Fructose
   D-Fructose [boundary] <=> D-Fructose [cytosol]

147. t_D-Mannose
   D-Mannose [boundary] <=> D-Mannose [cytosol]

148. t_Cholesterol
   Cholesterol [boundary] <=> Cholesterol [cytosol]

149. t_Oxalate
   Oxalate [boundary] <=> Oxalate [cytosol]

150. t_L-Rhamnose
   L-Rhamnose [boundary] <=> L-Rhamnose [cytosol]

151. t_beta D-Galactose
   beta D-Galactose [boundary] <=> beta D-Galactose [cytosol]

152. t_L-Fucose
   L-Fucose [boundary] <=> L-Fucose [cytosol]

153. t_Arabinan
   Arabinan [boundary] <=> Arabinan [cytosol]

154. t_Starch
   Starch [boundary] <=> Starch [cytosol]

155. t_octanoate
   octanoate [boundary] <=> octanoate [cytosol]

156. t_Melibiose
   Melibiose [boundary] <=> Melibiose [cytosol]

157. t_Amylose
   Amylose [boundary] <=> Amylose [cytosol]

158. t_Raffinose_Melitose
   Melitose [boundary] <=> Melitose [cytosol]

159. t_Isovaleric_acid
   Isovaleric acid [boundary] <=> Isovaleric acid [cytosol]

160. t_H2O2
   H2O2 [boundary] <=> H2O2 [cytosol]

161. NADH dehydrogenase (ubiquinone-8 & 3 protons) (periplasm), EC 1.6.5.3
   NADH [cytosol] + 4 H+ [cytosol] + Ubiquinone-8 [cytosol] => NAD [cytosol] + Ubiquinol-8 [cytosol] + 3 H+ [extracellularC]

162. NADH:ubiquinone oxidoreductase, EC 1.6.5.3, 1.6.99.3
   QH2 [cytosol] => Q [cytosol] + 2 H+ [extracellularC]

163. NADH dehydrogenase (ubiquinone-8 & 4 protons), EC 1.6.5.3
   NADH [cytosol] + 5 H+ [cytosol] + Ubiquinone-8 [cytosol] => NAD [cytosol] + Ubiquinol-8 [cytosol] + 4 H+ [extracellularC]

164. NADH dehydrogenase (ubiquinone-8 & 3.5 protons), EC 1.6.5.3
   NADH [cytosol] + 4.5 H+ [cytosol] + Ubiquinone-8 [cytosol] => NAD [cytosol] + Ubiquinol-8 [cytosol] + 3.5 H+ [extracellularC]

165. t_Sulfite
   Sulfite [boundary] <=> Sulfite [cytosol]

166. Nitrite Reductase, EC 1.7.2.2
   3 methymenaquinol 7 [cytosol] + 2 H+ [extracellular] + Nitrite [extracellular] => 3 methylmenaquinone 7 [cytosol] + NH3 [extracellular] + 2 H2O [extracellular]

167. NADH dehydrogenase (methylmenaquinone-7 & 4 protons), EC 1.6.5.3
   NADH [cytosol] + 5 H+ [cytosol] + methylmenaquinone 7 [cytosol] => NAD [cytosol] + methymenaquinol 7 [cytosol] + 4 H+ [extracellularC]

Subsystem: Transport